# Chromatin organisation > post-translational histone modification > histone lysine methylation > class-I histone methyltransferase activities > PRC2 histone methylation complex > associated protein factors

Organism: Musa acuminata
Source: MapMan bin assignment (PLAZA 5.0)

Chromatin organisation > post-translational histone modification > histone lysine methylation > class-I histone methyltransferase activities > PRC2 histone methylation complex > associated protein factors > PRC2-recruiting factor (TRB) (4):
Ma02_g14870 Ma06_g31720 Ma06_g32960 Ma07_g01090

Chromatin organisation > post-translational histone modification > histone lysine methylation > class-I histone methyltransferase activities > PRC2 histone methylation complex > associated protein factors > PRC2-VRN-interacting factor (VIN3/VEL) (6):
Ma03_g04950 Ma04_g01560 Ma04_g02200 Ma05_g19340 Ma08_g33930 Ma09_g13240

Chromatin organisation > post-translational histone modification > histone lysine methylation > class-I histone methyltransferase activities > PRC2 histone methylation complex > associated protein factors > chromatin-silencing modulator (BLI) (2):
Ma09_g11050, Ma08_g19660

Chromatin organisation > post-translational histone modification > histone lysine methylation > class-I histone methyltransferase activities > PRC2 histone methylation complex > associated protein factors > chromatin-silencing modulator (ALP1) (1):
Ma09_g07140

Chromatin organisation > post-translational histone modification > histone lysine methylation > class-I histone methyltransferase activities > PRC2 histone methylation complex > associated protein factors > chromatin-silencing modulator (ALP2) (2):
Ma08_g02570, Ma10_g03340

Chromatin organisation > post-translational histone modification > histone lysine methylation > class-I histone methyltransferase activities > PRC2 histone methylation complex > associated protein factors > histone H3 methylation reader (PWO) (4):
Ma06_g03070 Ma07_g25720 Ma06_g02870 Ma04_g08670

Chromatin organisation > post-translational histone modification > histone lysine methylation > class-I histone methyltransferase activities > PRC2 histone methylation complex > associated protein factors > histone H3 demethylase (ICU11/CP) (2):
Ma00_g04200, Ma01_g16440

Identifier: 12.3.3.2.1.2
Parent bin: Chromatin organisation > post-translational histone modification > histone lysine methylation > class-I histone methyltransferase activities > PRC2 histone methylation complex
Child terms with annotated genes: Chromatin organisation > post-translational histone modification > histone lysine methylation > class-I histone methyltransferase activities > PRC2 histone methylation complex > associated protein factors > PRC2-recruiting factor (TRB) (4); Chromatin organisation > post-translational histone modification > histone lysine methylation > class-I histone methyltransferase activities > PRC2 histone methylation complex > associated protein factors > PRC2-VRN-interacting factor (VIN3/VEL) (6); Chromatin organisation > post-translational histone modification > histone lysine methylation > class-I histone methyltransferase activities > PRC2 histone methylation complex > associated protein factors > chromatin-silencing modulator (BLI) (2); Chromatin organisation > post-translational histone modification > histone lysine methylation > class-I histone methyltransferase activities > PRC2 histone methylation complex > associated protein factors > chromatin-silencing modulator (ALP1) (1); Chromatin organisation > post-translational histone modification > histone lysine methylation > class-I histone methyltransferase activities > PRC2 histone methylation complex > associated protein factors > chromatin-silencing modulator (ALP2) (2); Chromatin organisation > post-translational histone modification > histone lysine methylation > class-I histone methyltransferase activities > PRC2 histone methylation complex > associated protein factors > histone H3 methylation reader (PWO) (4); Chromatin organisation > post-translational histone modification > histone lysine methylation > class-I histone methyltransferase activities > PRC2 histone methylation complex > associated protein factors > histone H3 demethylase (ICU11/CP) (2)
